# Exopolysaccharide biosynthesis - Sulfobacillus thermotolerans
KEGG pathway sthr00543
Organism: Sulfobacillus thermotolerans (Prokaryotes > Bacteria > Clostridia > Sulfobacillus)
Genes are placed on KEGG's reference pathway by orthology. The organism may not use every step.
Class: Metabolism > Glycan biosynthesis and metabolism

Extracellular polysaccharides or exopolysaccharides (EPS) are diverse macromolecules synthesized by microorganisms and secreted into the surrounding environment. Major parts of biofilms for bacterial communities are formed by exopolysaccharides, such as colonic acid, alginate, Psl polysaccharide, poly-N-acetyl-glucosamine and vibrio polysaccharide. Other examples of EPSs include amylovoran and stewartan in plant-pathogenic bacteria, as well as industrially used xanthan.

Genes
  BXT84_03225: poly-beta-1,6 N-acetyl-D-glucosamine synthase [K11936; EC 2.4.1.-]
  BXT84_03220: poly-beta-1,6-N-acetyl-D-glucosamine biosynthesis protein PgaD [K11937]
  BXT84_04265: serine acetyltransferase [K00640; EC 2.3.1.30]
